Pathway: Ribosome - Enterobacter soli
KEGG pathway eas03010
Organism: Enterobacter soli (Prokaryotes > Bacteria > Enterobacteria > Enterobacter)
Projected from a reference pathway through KEGG orthologs, so not all of it need apply to this organism.
Class: Genetic Information Processing > Translation

[Genes]
* Entas_R0007: 16S ribosomal RNA [K01977]
* Entas_R0019: 16S ribosomal RNA [K01977]
* Entas_R0067: 16S ribosomal RNA [K01977]
* Entas_R0089: 16S ribosomal RNA [K01977]
* Entas_R0094: 16S ribosomal RNA [K01977]
* Entas_R0105: 16S ribosomal RNA [K01977]
* Entas_R0109: 16S ribosomal RNA [K01977]
* Entas_R0009: 23S ribosomal RNA [K01980]
* Entas_R0022: 23S ribosomal RNA [K01980]
* Entas_R0065: 23S ribosomal RNA [K01980]
* Entas_R0087: 23S ribosomal RNA [K01980]
* Entas_R0091: 23S ribosomal RNA [K01980]
* Entas_R0102: 23S ribosomal RNA [K01980]
* Entas_R0107: 23S ribosomal RNA [K01980]
* Entas_R0010: 5S ribosomal RNA [K01985]
* Entas_R0023: 5S ribosomal RNA [K01985]
* Entas_R0064: 5S ribosomal RNA [K01985]
* Entas_R0084: 5S ribosomal RNA [K01985]
* Entas_R0086: 5S ribosomal RNA [K01985]
* Entas_R0090: 5S ribosomal RNA [K01985]
* Entas_R0101: 5S ribosomal RNA [K01985]
* Entas_R0106: 5S ribosomal RNA [K01985]
* Entas_1418: ribosomal protein S1 [K02945]
* Entas_0766: ribosomal protein S2 [K02967]
* Entas_4027: ribosomal protein S3 [K02982]
* Entas_4009: ribosomal protein S4 [K02986]
* Entas_4016: ribosomal protein S5 [K02988]
* Entas_0415: 30S ribosomal protein S6 [K02990]
* Entas_4040: ribosomal protein S7 [K02992]
* Entas_4019: ribosomal protein S8 [K02994]
* Entas_3917: ribosomal protein S9 [K02996]
* Entas_4034: 30S ribosomal protein S10 [K02946]
* Entas_4010: 30S ribosomal protein S11 [K02948]
* Entas_4041: ribosomal protein S12 [K02950]
* Entas_4011: 30S ribosomal protein S13 [K02952]
* Entas_4020: ribosomal protein S14 [K02954]
* Entas_3831: ribosomal protein S15 [K02956]
* Entas_3321: ribosomal protein S16 [K02959]
* Entas_4024: 30S ribosomal protein S17 [K02961]
* Entas_0417: 30S ribosomal protein S18 [K02963]
* Entas_4029: ribosomal protein S19 [K02965]
* Entas_0631: 30S ribosomal protein S20 [K02968]
* Entas_3744: 30S ribosomal protein S21 [K02970]
* Entas_0216: ribosomal protein L1 [K02863]
* Entas_4030: ribosomal protein L2 [K02886]
* Entas_4033: 50S ribosomal protein L3 [K02906]
* Entas_4032: ribosomal protein L4/L1e [K02926]
* Entas_4021: ribosomal protein L5 [K02931]
* Entas_4018: ribosomal protein L6 [K02933]
* Entas_0418: 50S ribosomal protein L9 [K02939]
* Entas_0217: 50S ribosomal protein L10 [K02864]
* Entas_0215: ribosomal protein L11 [K02867]
* Entas_0218: ribosomal protein L7/L12 [K02935]
* Entas_3918: ribosomal protein L13 [K02871]
* Entas_4023: ribosomal protein L14 [K02874]
* Entas_4014: ribosomal protein L15 [K02876]
* Entas_4026: 50S ribosomal protein L16 [K02878]
* Entas_4007: 50S ribosomal protein L17 [K02879]
* Entas_4017: ribosomal protein L18 [K02881]
* Entas_3318: 50S ribosomal protein L19 [K02884]
* Entas_1746: 50S ribosomal protein L20 [K02887]
* Entas_3873: 50S ribosomal protein L21 [K02888]
* Entas_4028: ribosomal protein L22 [K02890]
* Entas_4031: Ribosomal protein L25/L23 [K02892]
* Entas_4022: ribosomal protein L24 [K02895]
* Entas_2952: 50S ribosomal protein L25 [K02897]
* Entas_3872: 50S ribosomal protein L27 [K02899]
* Entas_0111: 50S ribosomal protein L28 [K02902]
* Entas_4025: ribosomal protein L29 [K02904]
* Entas_4015: ribosomal protein L30 [K02907]
* Entas_0966: 50S ribosomal protein L31 type B [K02909]
* Entas_4333: 50S ribosomal protein L31 [K02909]
* Entas_1622: ribosomal protein L32 [K02911]
* Entas_0112: 50S ribosomal protein L33 [K02913]
* Entas_4473: 50S ribosomal protein L34 [K02914]
* Entas_1745: 50S ribosomal protein L35 [K02916]
* Entas_0967: 50S ribosomal protein L36 [K02919]
* Entas_4012: 50S ribosomal protein L36 [K02919]
